Glyoxylate cycle in Stutzerimonas stutzeri A1501

Class: Carbohydrate metabolism. Proteins placed by automatic annotation (unreviewed entries).

Sub-pathway: (S)-malate from isocitrate
Step 2 of 2: malate synthase (EC 2.3.3.9). Genes: glcB (PST_0435, A4VGP0), glcB (PST_3898, A4VRC0)
  glyoxylate + acetyl-CoA + H2O = (S)-malate + CoA + H(+) [RHEA:18181]
